Nucleotide metabolism > purines > catabolism > guanosine deaminase (GSDA)
Triticum dicoccoides, MapMan bin assignment (PLAZA 5.0)

Identifier: 6.1.5.2
Parent bin: Nucleotide metabolism > purines > catabolism

Genes assigned to this bin (4):
- LOC119287564 (guanosine deaminase-like)
- LOC119289472 (guanosine deaminase-like)
- LOC119306682 (guanosine deaminase-like)
- TRIDC5BG076540
